A KEGG organism pathway
Organism: Pseudomonas kermanshahensis (Prokaryotes > Bacteria > other Gammaproteobacteria > Pseudomonas)
Genes are placed on KEGG's reference pathway by orthology. The organism may not use every step.
Only part of this genome's gene assignments is listed here.

Reaction sequence 1:
Step 1: Acetyl-[acyl-carrier protein] + Malonyl-[acyl-carrier protein] => Acetoacetyl-[acp]. Acetyl-[acyl-carrier protein] + Malonyl-[acyl-carrier protein] <=> Acetoacetyl-[acp] + CO2 + Acyl-carrier protein (R04355, EC 2.3.1.179, 2.3.1.41). Catalysed by 3-oxoacyl-[acyl-carrier-protein] synthase I: fabB (PZ739_19465); 3-oxoacyl-[acyl-carrier-protein] synthase II: fabF (PZ739_07485), PZ739_12305.
Step 2: Acetoacetyl-[acp] <=> (3R)-3-Hydroxybutanoyl-[acyl-carrier protein]. (3R)-3-Hydroxybutanoyl-[acyl-carrier protein] + NADP+ <=> Acetoacetyl-[acp] + NADPH + H+ (R04533, EC 1.1.1.100). Catalysed by 3-oxoacyl-[acyl-carrier protein] reductase: PZ739_03015, PZ739_07165, fabG (PZ739_07475), fabG (PZ739_08450), PZ739_12320, PZ739_16465, PZ739_17835.
Step 3: (3R)-3-Hydroxybutanoyl-[acyl-carrier protein] <=> But-2-enoyl-[acyl-carrier protein]. (3R)-3-Hydroxybutanoyl-[acyl-carrier protein] <=> But-2-enoyl-[acyl-carrier protein] + H2O (R04428, EC 4.2.1.59). Catalysed by 3-hydroxyacyl-[acyl-carrier protein] dehydratase / trans-2-decenoyl-[acyl-carrier protein] isomerase: fabA (PZ739_19460); 3-hydroxyacyl-[acyl-carrier-protein] dehydratase: fabZ (PZ739_05715).
Step 4: But-2-enoyl-[acyl-carrier protein] <=> Butyryl-[acp]. Butyryl-[acp] + NAD+ <=> But-2-enoyl-[acyl-carrier protein] + NADH + H+ (R04429, EC 1.3.1.9). Catalysed by enoyl-[acyl-carrier protein] reductase / trans-2-enoyl-CoA reductase (NAD+): PZ739_23755.
Step 5: Butyryl-[acp] + Malonyl-[acyl-carrier protein] => 3-Oxohexanoyl-[acp]. Butyryl-[acp] + Malonyl-[acyl-carrier protein] <=> 3-Oxohexanoyl-[acp] + CO2 + Acyl-carrier protein (R04952, EC 2.3.1.179, 2.3.1.41). Catalysed by 3-oxoacyl-[acyl-carrier-protein] synthase I: fabB; 3-oxoacyl-[acyl-carrier-protein] synthase II: fabF, PZ739_12305.
Step 6: 3-Oxohexanoyl-[acp] <=> (3R)-3-Hydroxyhexanoyl-[acyl-carrier protein]. (3R)-3-Hydroxyhexanoyl-[acyl-carrier protein] + NADP+ <=> 3-Oxohexanoyl-[acp] + NADPH + H+ (R04953, EC 1.1.1.100). Catalysed by 3-oxoacyl-[acyl-carrier protein] reductase: PZ739_03015, PZ739_07165, fabG, PZ739_12320, PZ739_16465, PZ739_17835.
Step 7: (3R)-3-Hydroxyhexanoyl-[acyl-carrier protein] <=> trans-Hex-2-enoyl-[acp]. (3R)-3-Hydroxyhexanoyl-[acyl-carrier protein] <=> trans-Hex-2-enoyl-[acp] + H2O (R04954, EC 4.2.1.59). Catalysed by 3-hydroxyacyl-[acyl-carrier protein] dehydratase / trans-2-decenoyl-[acyl-carrier protein] isomerase: fabA; 3-hydroxyacyl-[acyl-carrier-protein] dehydratase: fabZ.
Step 8: trans-Hex-2-enoyl-[acp] <=> Hexanoyl-[acp]. Hexanoyl-[acp] + NAD+ <=> trans-Hex-2-enoyl-[acp] + NADH + H+ (R04955, EC 1.3.1.9). Catalysed by enoyl-[acyl-carrier protein] reductase / trans-2-enoyl-CoA reductase (NAD+): PZ739_23755.
Step 9: Hexanoyl-[acp] + Malonyl-[acyl-carrier protein] => 3-Oxooctanoyl-[acp]. Hexanoyl-[acp] + Malonyl-[acyl-carrier protein] <=> 3-Oxooctanoyl-[acp] + CO2 + Acyl-carrier protein (R04957, EC 2.3.1.179, 2.3.1.41). Catalysed by 3-oxoacyl-[acyl-carrier-protein] synthase I: fabB; 3-oxoacyl-[acyl-carrier-protein] synthase II: fabF, PZ739_12305.
Step 10: 3-Oxooctanoyl-[acp] <=> (3R)-3-Hydroxyoctanoyl-[acyl-carrier protein]. (3R)-3-Hydroxyoctanoyl-[acyl-carrier protein] + NADP+ <=> 3-Oxooctanoyl-[acp] + NADPH + H+ (R04536, EC 1.1.1.100). Catalysed by 3-oxoacyl-[acyl-carrier protein] reductase: PZ739_03015, PZ739_07165, fabG, PZ739_12320, PZ739_16465, PZ739_17835.
Step 11: (3R)-3-Hydroxyoctanoyl-[acyl-carrier protein] <=> trans-Oct-2-enoyl-[acp]. (3R)-3-Hydroxyoctanoyl-[acyl-carrier protein] <=> trans-Oct-2-enoyl-[acp] + H2O (R04537, EC 4.2.1.59). Catalysed by 3-hydroxyacyl-[acyl-carrier protein] dehydratase / trans-2-decenoyl-[acyl-carrier protein] isomerase: fabA; 3-hydroxyacyl-[acyl-carrier-protein] dehydratase: fabZ.
Step 12: trans-Oct-2-enoyl-[acp] <=> Octanoyl-[acp]. Octanoyl-[acp] + NAD+ <=> trans-Oct-2-enoyl-[acp] + NADH + H+ (R04958, EC 1.3.1.9). Catalysed by enoyl-[acyl-carrier protein] reductase / trans-2-enoyl-CoA reductase (NAD+): PZ739_23755.
Step 13: Octanoyl-[acp] + Malonyl-[acyl-carrier protein] => 3-Oxodecanoyl-[acp]. Octanoyl-[acp] + Malonyl-[acyl-carrier protein] <=> 3-Oxodecanoyl-[acp] + CO2 + Acyl-carrier protein (R04960, EC 2.3.1.179, 2.3.1.41). Catalysed by 3-oxoacyl-[acyl-carrier-protein] synthase I: fabB; 3-oxoacyl-[acyl-carrier-protein] synthase II: fabF, PZ739_12305.
Step 14: 3-Oxodecanoyl-[acp] <=> (3R)-3-Hydroxydecanoyl-[acyl-carrier protein]. (3R)-3-Hydroxydecanoyl-[acyl-carrier protein] + NADP+ <=> 3-Oxodecanoyl-[acp] + NADPH (R04534, EC 1.1.1.100). Catalysed by 3-oxoacyl-[acyl-carrier protein] reductase: PZ739_03015, PZ739_07165, fabG, PZ739_12320, PZ739_16465, PZ739_17835.
Step 15: (3R)-3-Hydroxydecanoyl-[acyl-carrier protein] <=> trans-Dec-2-enoyl-[acp]. (3R)-3-Hydroxydecanoyl-[acyl-carrier protein] <=> trans-Dec-2-enoyl-[acp] + H2O (R04535, EC 4.2.1.59). Catalysed by 3-hydroxyacyl-[acyl-carrier protein] dehydratase / trans-2-decenoyl-[acyl-carrier protein] isomerase: fabA; 3-hydroxyacyl-[acyl-carrier-protein] dehydratase: fabZ.
Step 16: trans-Dec-2-enoyl-[acp] <=> Decanoyl-[acp]. Decanoyl-[acp] + NAD+ <=> trans-Dec-2-enoyl-[acp] + NADH + H+ (R04961, EC 1.3.1.9). Catalysed by enoyl-[acyl-carrier protein] reductase / trans-2-enoyl-CoA reductase (NAD+): PZ739_23755.
Step 17: Decanoyl-[acp] + Malonyl-[acyl-carrier protein] => 3-Oxododecanoyl-[acp]. Decanoyl-[acp] + Malonyl-[acyl-carrier protein] <=> 3-Oxododecanoyl-[acp] + CO2 + Acyl-carrier protein (R04963, EC 2.3.1.179, 2.3.1.41). Catalysed by 3-oxoacyl-[acyl-carrier-protein] synthase I: fabB; 3-oxoacyl-[acyl-carrier-protein] synthase II: fabF, PZ739_12305.
Step 18: 3-Oxododecanoyl-[acp] <=> (3R)-3-Hydroxydodecanoyl-[acyl-carrier protein]. (3R)-3-Hydroxydodecanoyl-[acyl-carrier protein] + NADP+ <=> 3-Oxododecanoyl-[acp] + NADPH + H+ (R04964, EC 1.1.1.100). Catalysed by 3-oxoacyl-[acyl-carrier protein] reductase: PZ739_03015, PZ739_07165, fabG, PZ739_12320, PZ739_16465, PZ739_17835.
Step 19: (3R)-3-Hydroxydodecanoyl-[acyl-carrier protein] <=> trans-Dodec-2-enoyl-[acp]. (3R)-3-Hydroxydodecanoyl-[acyl-carrier protein] <=> trans-Dodec-2-enoyl-[acp] + H2O (R04965, EC 4.2.1.59). Catalysed by 3-hydroxyacyl-[acyl-carrier protein] dehydratase / trans-2-decenoyl-[acyl-carrier protein] isomerase: fabA; 3-hydroxyacyl-[acyl-carrier-protein] dehydratase: fabZ.
Step 20: trans-Dodec-2-enoyl-[acp] <=> Dodecanoyl-[acyl-carrier protein]. Dodecanoyl-[acyl-carrier protein] + NAD+ <=> trans-Dodec-2-enoyl-[acp] + NADH + H+ (R04724, EC 1.3.1.9). Catalysed by enoyl-[acyl-carrier protein] reductase / trans-2-enoyl-CoA reductase (NAD+): PZ739_23755.
Step 21: Dodecanoyl-[acyl-carrier protein] + Malonyl-[acyl-carrier protein] => 3-Oxotetradecanoyl-[acp]. Dodecanoyl-[acyl-carrier protein] + Malonyl-[acyl-carrier protein] <=> 3-Oxotetradecanoyl-[acp] + CO2 + Acyl-carrier protein (R04726, EC 2.3.1.179, 2.3.1.41). Catalysed by 3-oxoacyl-[acyl-carrier-protein] synthase I: fabB; 3-oxoacyl-[acyl-carrier-protein] synthase II: fabF, PZ739_12305.
Step 22: 3-Oxotetradecanoyl-[acp] <=> (3R)-3-Hydroxytetradecanoyl-[acyl-carrier protein]. (3R)-3-Hydroxytetradecanoyl-[acyl-carrier protein] + NADP+ <=> 3-Oxotetradecanoyl-[acp] + NADPH + H+ (R04566, EC 1.1.1.100). Catalysed by 3-oxoacyl-[acyl-carrier protein] reductase: PZ739_03015, PZ739_07165, fabG, PZ739_12320, PZ739_16465, PZ739_17835.
Step 23: (3R)-3-Hydroxytetradecanoyl-[acyl-carrier protein] <=> trans-Tetradec-2-enoyl-[acp]. (3R)-3-Hydroxytetradecanoyl-[acyl-carrier protein] <=> trans-Tetradec-2-enoyl-[acp] + H2O (R04568, EC 4.2.1.59). Catalysed by 3-hydroxyacyl-[acyl-carrier protein] dehydratase / trans-2-decenoyl-[acyl-carrier protein] isomerase: fabA; 3-hydroxyacyl-[acyl-carrier-protein] dehydratase: fabZ.
Step 24: trans-Tetradec-2-enoyl-[acp] <=> Tetradecanoyl-[acp]. Tetradecanoyl-[acp] + NAD+ <=> trans-Tetradec-2-enoyl-[acp] + NADH + H+ (R04966, EC 1.3.1.9). Catalysed by enoyl-[acyl-carrier protein] reductase / trans-2-enoyl-CoA reductase (NAD+): PZ739_23755.
Step 25: Tetradecanoyl-[acp] + Malonyl-[acyl-carrier protein] => 3-Oxohexadecanoyl-[acp]. Tetradecanoyl-[acp] + Malonyl-[acyl-carrier protein] <=> 3-Oxohexadecanoyl-[acp] + CO2 + Acyl-carrier protein (R04968, EC 2.3.1.179, 2.3.1.41). Catalysed by 3-oxoacyl-[acyl-carrier-protein] synthase I: fabB; 3-oxoacyl-[acyl-carrier-protein] synthase II: fabF, PZ739_12305.
Step 26: 3-Oxohexadecanoyl-[acp] <=> (3R)-3-Hydroxypalmitoyl-[acyl-carrier protein]. (3R)-3-Hydroxypalmitoyl-[acyl-carrier protein] + NADP+ <=> 3-Oxohexadecanoyl-[acp] + NADPH + H+ (R04543, EC 1.1.1.100). Catalysed by 3-oxoacyl-[acyl-carrier protein] reductase: PZ739_03015, PZ739_07165, fabG, PZ739_12320, PZ739_16465, PZ739_17835.
Step 27: (3R)-3-Hydroxypalmitoyl-[acyl-carrier protein] <=> trans-Hexadec-2-enoyl-[acp]. (3R)-3-Hydroxypalmitoyl-[acyl-carrier protein] <=> trans-Hexadec-2-enoyl-[acp] + H2O (R04544, EC 4.2.1.59). Catalysed by 3-hydroxyacyl-[acyl-carrier protein] dehydratase / trans-2-decenoyl-[acyl-carrier protein] isomerase: fabA; 3-hydroxyacyl-[acyl-carrier-protein] dehydratase: fabZ.
Step 28: trans-Hexadec-2-enoyl-[acp] <=> Hexadecanoyl-[acp]. Hexadecanoyl-[acp] + NAD+ <=> trans-Hexadec-2-enoyl-[acp] + NADH + H+ (R04969, EC 1.3.1.9). Catalysed by enoyl-[acyl-carrier protein] reductase / trans-2-enoyl-CoA reductase (NAD+): PZ739_23755.

Reaction sequence 2 (genes listed for only part of it):
Step 1: Acetyl-CoA <=> Malonyl-CoA. ATP + Acetyl-CoA + HCO3- <=> ADP + Orthophosphate + Malonyl-CoA (R00742, EC 6.4.1.2). Catalysed by acetyl-CoA carboxylase, biotin carboxylase subunit: accC (PZ739_02900); acetyl-CoA carboxylase carboxyl transferase subunit alpha: PZ739_05740; acetyl-CoA carboxylase carboxyl transferase subunit beta: accD (PZ739_07685); acetyl-CoA carboxylase biotin carboxyl carrier protein: accB (PZ739_02905).
Step 2: Malonyl-CoA => Malonyl-[acyl-carrier protein]. Malonyl-CoA + Acyl-carrier protein <=> CoA + Malonyl-[acyl-carrier protein] (R01626, EC 2.3.1.39). Catalysed by [acyl-carrier-protein] S-malonyltransferase: fabD (PZ739_07470).
Step 3: From the substrate of step 1: Acetyl-CoA => Acetyl-[acyl-carrier protein]. Reaction R01624.
Step 4: Acetyl-[acyl-carrier protein] + Malonyl-[acyl-carrier protein] => Acetoacetyl-[acp]. Reaction R04355 (fabB, fabF, PZ739_12305), as in step 1 of reaction sequence 1.
  Alternative to steps 3-4: Acetyl-CoA + Malonyl-[acyl-carrier protein] => Acetoacetyl-[acp]. Acetyl-CoA + Malonyl-[acyl-carrier protein] <=> Acetoacetyl-[acp] + CoA + CO2 (R10707, EC 2.3.1.180). Catalysed by 3-oxoacyl-[acyl-carrier-protein] synthase III: PZ739_20430.

Further reactions:
  Hexadecanoic acid => Palmitoyl-CoA. ATP + Hexadecanoic acid + CoA <=> AMP + Palmitoyl-CoA + Diphosphate (R01280, EC 6.2.1.3). Catalysed by long-chain-fatty-acid---CoA ligase: PZ739_04900, fadD1 (PZ739_21035), fadD2 (PZ739_21040).
  Acyl-[acyl-carrier protein] + Malonyl-[acyl-carrier protein] => 3-Oxoacyl-[acyl-carrier protein]. Acyl-[acyl-carrier protein] + Malonyl-[acyl-carrier protein] <=> 3-Oxoacyl-[acyl-carrier protein] + CO2 + Acyl-carrier protein (R02768, EC 2.3.1.179, 2.3.1.41). Catalysed by 3-oxoacyl-[acyl-carrier-protein] synthase I: fabB; 3-oxoacyl-[acyl-carrier-protein] synthase II: fabF, PZ739_12305.
  3-Oxoacyl-[acyl-carrier protein] <=> (3R)-3-Hydroxyacyl-[acyl-carrier protein]. (3R)-3-Hydroxyacyl-[acyl-carrier protein] + NADP+ <=> 3-Oxoacyl-[acyl-carrier protein] + NADPH + H+ (R02767, EC 1.1.1.100). Catalysed by 3-oxoacyl-[acyl-carrier protein] reductase: PZ739_03015, PZ739_07165, fabG, PZ739_12320, PZ739_16465, PZ739_17835.
  (3R)-3-Hydroxyacyl-[acyl-carrier protein] <=> trans-2,3-Dehydroacyl-[acyl-carrier protein]. (3R)-3-Hydroxyacyl-[acyl-carrier protein] <=> trans-2,3-Dehydroacyl-[acyl-carrier protein] + H2O (R10208, EC 4.2.1.59). Catalysed by 3-hydroxyacyl-[acyl-carrier protein] dehydratase / trans-2-decenoyl-[acyl-carrier protein] isomerase: fabA; 3-hydroxyacyl-[acyl-carrier-protein] dehydratase: fabZ.
  trans-2,3-Dehydroacyl-[acyl-carrier protein] <=> Acyl-[acyl-carrier protein]. Acyl-[acyl-carrier protein] + NAD+ <=> trans-2,3-Dehydroacyl-[acyl-carrier protein] + NADH + H+ (R01403, EC 1.3.1.9). Catalysed by enoyl-[acyl-carrier protein] reductase / trans-2-enoyl-CoA reductase (NAD+): PZ739_23755.
  Hexadecanoyl-[acp] + Malonyl-[acyl-carrier protein] => 3-Oxostearoyl-[acp]. Hexadecanoyl-[acp] + Malonyl-[acyl-carrier protein] <=> 3-Oxostearoyl-[acp] + Acyl-carrier protein + CO2 (R07762, EC 2.3.1.179, 2.3.1.41). Catalysed by 3-oxoacyl-[acyl-carrier-protein] synthase I: fabB; 3-oxoacyl-[acyl-carrier-protein] synthase II: fabF, PZ739_12305.
  3-Oxostearoyl-[acp] <=> (3R)-3-Hydroxyoctadecanoyl-[acyl-carrier protein]. 3-Oxostearoyl-[acp] + NADPH + H+ <=> (3R)-3-Hydroxyoctadecanoyl-[acyl-carrier protein] + NADP+ (R07763, EC 1.1.1.100). Catalysed by 3-oxoacyl-[acyl-carrier protein] reductase: PZ739_03015, PZ739_07165, fabG, PZ739_12320, PZ739_16465, PZ739_17835.
  (3R)-3-Hydroxyoctadecanoyl-[acyl-carrier protein] <=> (2E)-Octadecenoyl-[acp]. (3R)-3-Hydroxyoctadecanoyl-[acyl-carrier protein] <=> (2E)-Octadecenoyl-[acp] + H2O (R07764, EC 2.3.1.-, 4.2.1.-). Catalysed by 3-hydroxyacyl-[acyl-carrier-protein] dehydratase: fabZ.
  trans-Dec-2-enoyl-[acp] <=> cis-Dec-3-enoyl-[acp] (R07639, EC 5.3.3.14). Catalysed by 3-hydroxyacyl-[acyl-carrier protein] dehydratase / trans-2-decenoyl-[acyl-carrier protein] isomerase: fabA.
  Long-chain fatty acid => Long-chain acyl-CoA. ATP + Long-chain fatty acid + CoA <=> AMP + Diphosphate + Long-chain acyl-CoA (R00390, EC 6.2.1.3). Catalysed by long-chain-fatty-acid---CoA ligase: PZ739_04900, fadD1, fadD2.

Name of this pathway: Fatty acid biosynthesis - Pseudomonas kermanshahensis
KEGG pathway pkm00061
Class: Metabolism > Lipid metabolism

Modules complete in this genome:
  beta-Oxidation, acyl-CoA synthesis (M00086)
  Fatty acid biosynthesis, initiation (M00082)
  Fatty acid biosynthesis, elongation (M00083)
